L-tryptophan biosynthesis in Cannabis sativa

Class: Amino-acid biosynthesis. Proteins placed by automatic annotation (unreviewed entries).

Sub-pathway: L-tryptophan from chorismate
Step 4 of 5: indole-3-glycerol-phosphate synthase (EC 4.1.1.48). Genes: G4B88_020394 (A0A7J6DST9), LOC115699744 (A0A7J6GFQ1)
  1-(2-carboxyphenylamino)-1-deoxy-D-ribulose 5-phosphate + H(+) = (1S,2R)-1-C-(indol-3-yl)glycerol 3-phosphate + CO2 + H2O [RHEA:23476]
Step 5 of 5: tryptophan synthase (EC 4.2.1.20). Genes: G4B88_000924 (A0A7J6E1X3), G4B88_028447 (A0A7J6E4N3), G4B88_003956 (A0A7J6E5K4), G4B88_024720 (A0A7J6EI31), G4B88_022716 (A0A7J6HWK0), evm.TU.02.3234 (A0A803P0G0), evm.TU.04.2460 (A0A803PGT4), evm.TU.10.1651 (A0A803QKF7)
  (1S,2R)-1-C-(indol-3-yl)glycerol 3-phosphate + L-serine = D-glyceraldehyde 3-phosphate + L-tryptophan + H2O [RHEA:10532]

Not placed at a step:
Other members. Genes: G4B88_006367 (A0A7J6DMG5), G4B88_009017 (A0A7J6FCW2), G4B88_013493 (A0A7J6HM28), evm.TU.02.508 (A0A803P1D5), LOC115705837 (A0A803P1E4), evm.TU.07.1722 (A0A803Q3P2), LOC115718896 (A0A803R6W6)
